Pathway: Porphyrin metabolism - Pseudomonas sessilinigenes
KEGG pathway psep00860
Organism: Pseudomonas sessilinigenes (Prokaryotes > Bacteria > other Gammaproteobacteria > Pseudomonas)
Genes are placed on KEGG's reference pathway by orthology. The organism may not use every step.
Class: Metabolism > Metabolism of cofactors and vitamins

Porphyrins are a group of chemical compounds with the backbone ring structure consisting of four linked pyrrole units. Metal complexes of porphyrins, as well as those of corrinoids with the one-carbon shorter ring structure, play important biological roles. They include iron-containing heme, magnesium-containing chlorophyll, nickel-containing coenzyme F430 and cobalt-containing cobamide (such as vitamin B12 coenzyme) as shown in this map.

Heme biosynthesis, plants and bacteria, glutamate => heme (module M00121, complete in this genome):
Step 1: L-Glutamate => L-Glutamyl-tRNA(Glu). tRNA(Glu) + L-Glutamate + ATP <=> L-Glutamyl-tRNA(Glu) + Diphosphate + AMP (R05578, EC 6.1.1.17). Catalysed by glutamyl-tRNA synthetase: C4K39_2096.
Step 2: L-Glutamyl-tRNA(Glu) => (S)-4-Amino-5-oxopentanoate. L-Glutamyl-tRNA(Glu) + NADPH + H+ <=> (S)-4-Amino-5-oxopentanoate + tRNA(Glu) + NADP+ (R04109, EC 1.2.1.70). Catalysed by glutamyl-tRNA reductase: C4K39_4485.
Step 3: (S)-4-Amino-5-oxopentanoate => 5-Aminolevulinate. 5-Aminolevulinate <=> (S)-4-Amino-5-oxopentanoate (R02272, EC 5.4.3.8). Catalysed by glutamate-1-semialdehyde 2,1-aminomutase: C4K39_2946, C4K39_4220.
Step 4: 5-Aminolevulinate => Porphobilinogen. 2 5-Aminolevulinate <=> Porphobilinogen + 2 H2O (R00036, EC 4.2.1.24). Catalysed by porphobilinogen synthase: C4K39_2195, C4K39_3682.
Step 5: Porphobilinogen => Hydroxymethylbilane. 4 Porphobilinogen + H2O <=> Hydroxymethylbilane + 4 Ammonia (R00084, EC 2.5.1.61). Catalysed by hydroxymethylbilane synthase: C4K39_3662.
Step 6: Hydroxymethylbilane => Uroporphyrinogen III. Hydroxymethylbilane <=> Uroporphyrinogen III + H2O (R03165, EC 4.2.1.75). Catalysed by uroporphyrinogen-III synthase: C4K39_3663.
Step 7: Uroporphyrinogen III => Coproporphyrinogen III. Uroporphyrinogen III <=> Coproporphyrinogen III + 4 CO2 (R03197, EC 4.1.1.37). Catalysed by uroporphyrinogen decarboxylase: C4K39_0459.
Step 8: Coproporphyrinogen III => Protoporphyrinogen IX. Coproporphyrinogen III + Oxygen <=> Protoporphyrinogen IX + 2 CO2 + 2 H2O (R03220, EC 1.3.3.3). Catalysed by coproporphyrinogen III oxidase: C4K39_0029. Alternatively: Coproporphyrinogen III + 2 S-Adenosyl-L-methionine <=> Protoporphyrinogen IX + 2 CO2 + 2 L-Methionine + 2 5'-Deoxyadenosine (R06895, EC 1.3.98.3). Catalysed by oxygen-independent coproporphyrinogen III oxidase: C4K39_2012, C4K39_2861.
Step 9: Protoporphyrinogen IX => Protoporphyrin. Protoporphyrinogen IX + 3 Acceptor <=> Protoporphyrin + 3 Reduced acceptor (R12605, EC 1.3.99.-). Catalysed by protoporphyrinogen IX oxidase: C4K39_4054.
Step 10: Protoporphyrin => Heme. Protoporphyrin + Fe2+ <=> Heme + 2 H+ (R00310, EC 4.98.1.1). Catalysed by protoporphyrin/coproporphyrin ferrochelatase: C4K39_4504.

Cobalamin biosynthesis, cobyrinate a,c-diamide => cobalamin (module M00122, complete in this genome):
Step 1: Cob(II)yrinate a,c diamide => Adenosyl cobyrinate a,c diamide. 2 ATP + 2 Cob(II)yrinate a,c diamide + [Reduced NADPH---hemoprotein reductase] <=> 2 Triphosphate + 2 Adenosyl cobyrinate a,c diamide + [Oxidized NADPH---hemoprotein reductase] (R12184, EC 2.5.1.17). Catalysed by cob(I)alamin adenosyltransferase: C4K39_4848; cob(I)alamin adenosyltransferase: C4K39_6365.
Step 2: Adenosyl cobyrinate a,c diamide => Adenosyl cobyrinate hexaamide. Adenosyl cobyrinate a,c diamide + 4 L-Glutamine + 4 ATP + 4 H2O <=> Adenosyl cobyrinate hexaamide + 4 L-Glutamate + 4 Orthophosphate + 4 ADP (R05225, EC 6.3.5.10). Catalysed by adenosylcobyric acid synthase: C4K39_6360.
Step 3: Adenosyl cobyrinate hexaamide => Adenosyl cobinamide. ATP + Adenosyl cobyrinate hexaamide + (R)-1-Aminopropan-2-ol <=> ADP + Orthophosphate + Adenosyl cobinamide (R07302, EC 6.3.1.10). Catalysed by cobalamin biosynthesis protein CobC: C4K39_6361; adenosylcobinamide-phosphate synthase: C4K39_6362.
Step 4: Adenosyl cobinamide => Adenosyl cobinamide phosphate. Adenosyl cobinamide + ATP <=> Adenosyl cobinamide phosphate + ADP (R05221, EC 2.7.1.156). Catalysed by adenosylcobinamide kinase / adenosylcobinamide-phosphate guanylyltransferase: C4K39_6359. Alternatively: Adenosyl cobinamide + GTP <=> Adenosyl cobinamide phosphate + GDP (R06558, EC 2.7.1.156). Catalysed by adenosylcobinamide kinase / adenosylcobinamide-phosphate guanylyltransferase: C4K39_6359.
Alternative to steps 3-4: Adenosyl cobyrinate hexaamide => Adenosyl cobinamide phosphate. Adenosyl cobyrinate hexaamide + D-1-Aminopropan-2-ol O-phosphate + ATP <=> Adenosyl cobinamide phosphate + ADP + Orthophosphate (R06529, EC 6.3.1.10). Catalysed by cobalamin biosynthesis protein CobC: C4K39_6361; adenosylcobinamide-phosphate synthase: C4K39_6362.
Step 5: Adenosyl cobinamide phosphate => Adenosine-GDP-cobinamide. Adenosyl cobinamide phosphate + GTP <=> Adenosine-GDP-cobinamide + Diphosphate (R05222, EC 2.7.7.62). Catalysed by adenosylcobinamide kinase / adenosylcobinamide-phosphate guanylyltransferase: C4K39_6359.
Step 6: New starting compound: Dimethylbenzimidazole => N1-(5-Phospho-alpha-D-ribosyl)-5,6-dimethylbenzimidazole. Nicotinate D-ribonucleotide + Dimethylbenzimidazole <=> Nicotinate + N1-(5-Phospho-alpha-D-ribosyl)-5,6-dimethylbenzimidazole + H+ (R04148, EC 2.4.2.21). Catalysed by nicotinate-nucleotide--dimethylbenzimidazole phosphoribosyltransferase: C4K39_6358.
Step 7: N1-(5-Phospho-alpha-D-ribosyl)-5,6-dimethylbenzimidazole => alpha-Ribazole. N1-(5-Phospho-alpha-D-ribosyl)-5,6-dimethylbenzimidazole + H2O <=> alpha-Ribazole + Orthophosphate (R04594, EC 3.1.3.73). Catalysed by alpha-ribazole phosphatase: C4K39_6357.
Step 8: Adenosine-GDP-cobinamide + alpha-Ribazole => Cobamide coenzyme. Cobamide coenzyme + GMP <=> Adenosine-GDP-cobinamide + alpha-Ribazole (R05223, EC 2.7.8.26). Catalysed by adenosylcobinamide-GDP ribazoletransferase: C4K39_6356.

Siroheme biosynthesis, glutamyl-tRNA => siroheme (module M00846, complete in this genome):
Step 1: L-Glutamyl-tRNA(Glu) => (S)-4-Amino-5-oxopentanoate. Reaction R04109 (C4K39_4485), as in step 2 of module M00121.
Step 2: (S)-4-Amino-5-oxopentanoate => 5-Aminolevulinate. Reaction R02272 (C4K39_2946, C4K39_4220), as in step 3 of module M00121.
Step 3: 5-Aminolevulinate => Porphobilinogen. Reaction R00036 (C4K39_2195, C4K39_3682), as in step 4 of module M00121.
Step 4: Porphobilinogen => Hydroxymethylbilane. Reaction R00084 (C4K39_3662), as in step 5 of module M00121.
Step 5: Hydroxymethylbilane => Uroporphyrinogen III. Reaction R03165 (C4K39_3663), as in step 6 of module M00121.
Step 6: Uroporphyrinogen III => Precorrin 2. 2 S-Adenosyl-L-methionine + Uroporphyrinogen III <=> 2 S-Adenosyl-L-homocysteine + Precorrin 2 (R03194, EC 2.1.1.107). Catalysed by uroporphyrin-III C-methyltransferase / precorrin-2 dehydrogenase / sirohydrochlorin ferrochelatase: C4K39_5829; uroporphyrin-III C-methyltransferase: C4K39_1968, C4K39_2863; uroporphyrin-III C-methyltransferase: C4K39_3664.
Step 7: Precorrin 2 => Sirohydrochlorin. Precorrin 2 + NAD+ <=> Sirohydrochlorin + NADH + H+ (R03947, EC 1.3.1.76). Catalysed by uroporphyrin-III C-methyltransferase / precorrin-2 dehydrogenase / sirohydrochlorin ferrochelatase: C4K39_5829.
Step 8: Sirohydrochlorin => Siroheme. Siroheme + 2 H+ <=> Fe2+ + Sirohydrochlorin (R02864, EC 4.99.1.4). Catalysed by uroporphyrin-III C-methyltransferase / precorrin-2 dehydrogenase / sirohydrochlorin ferrochelatase: C4K39_5829.

Cobalamin biosynthesis, anaerobic, uroporphyrinogen III => sirohydrochlorin => cobyrinate a,c-diamide (module M00924, partly present):
Step 1: Uroporphyrinogen III => Precorrin 2. Reaction R03194 (C4K39_5829, C4K39_1968, C4K39_2863, C4K39_3664), as in step 6 of module M00846.
Step 2: Precorrin 2 => Sirohydrochlorin. Reaction R03947 (C4K39_5829), as in step 7 of module M00846.
Step 3: Sirohydrochlorin => Cobalt-sirohydrochlorin. Reaction R05807. No gene is listed for this step.
Step 4: Cobalt-sirohydrochlorin => Cobalt-factor III. Cobalt-sirohydrochlorin + S-Adenosyl-L-methionine <=> Cobalt-factor III + S-Adenosyl-L-homocysteine (R05808, EC 2.1.1.151). Catalysed by precorrin-2/cobalt-factor-2 C20-methyltransferase: C4K39_0648.
Step 5: Cobalt-factor III => Cobalt-precorrin 4. S-Adenosyl-L-methionine + Cobalt-factor III + Reduced acceptor <=> S-Adenosyl-L-homocysteine + Cobalt-precorrin 4 + Acceptor (R11580, EC 2.1.1.272). Catalysed by cobalt-precorrin 5A hydrolase / cobalt-factor III methyltransferase / precorrin-3B C17-methyltransferase: C4K39_0649.
Step 6: Cobalt-precorrin 4 => Cobalt-precorrin 5A. Cobalt-precorrin 4 + S-Adenosyl-L-methionine <=> Cobalt-precorrin 5A + S-Adenosyl-L-homocysteine (R05810, EC 2.1.1.271). Catalysed by precorrin-4/cobalt-precorrin-4 C11-methyltransferase: C4K39_5622.
Step 7: Cobalt-precorrin 5A => Cobalt-precorrin 5B. Cobalt-precorrin 5A + H2O <=> Cobalt-precorrin 5B + Acetaldehyde (R07772, EC 3.7.1.12). Catalysed by cobalt-precorrin 5A hydrolase: C4K39_5621; cobalt-precorrin 5A hydrolase / cobalt-factor III methyltransferase / precorrin-3B C17-methyltransferase: C4K39_0649.
Step 8: Cobalt-precorrin 5B => Cobalt-precorrin 6. Cobalt-precorrin 5B + S-Adenosyl-L-methionine <=> Cobalt-precorrin 6 + S-Adenosyl-L-homocysteine (R07773, EC 2.1.1.195). Catalysed by cobalt-precorrin-5B (C1)-methyltransferase: C4K39_0644.
Step 9: Cobalt-precorrin 6 => Cobalt-dihydro-precorrin 6. Cobalt-precorrin 6 + NADH + H+ <=> Cobalt-dihydro-precorrin 6 + NAD+ (R05812, EC 1.3.1.106). Catalysed by precorrin-6A/cobalt-precorrin-6A reductase: C4K39_0643.
Step 10: Cobalt-dihydro-precorrin 6 => Cobalt-precorrin 7. Cobalt-dihydro-precorrin 6 + S-Adenosyl-L-methionine <=> Cobalt-precorrin 7 + S-Adenosyl-L-homocysteine + CO2 (R07774, EC 2.1.1.196). Catalysed by precorrin-6B C5,15-methyltransferase / cobalt-precorrin-6B C5,C15-methyltransferase: C4K39_0645.
Step 11: Cobalt-precorrin 7 => Cobalt-precorrin 8. Cobalt-precorrin 7 + S-Adenosyl-L-methionine <=> Cobalt-precorrin 8 + S-Adenosyl-L-homocysteine (R07775, EC 2.1.1.289). Catalysed by precorrin-6B C5,15-methyltransferase / cobalt-precorrin-6B C5,C15-methyltransferase: C4K39_0645.
Step 12: Cobalt-precorrin 8 <=> Cobyrinate (R05814, EC 5.4.99.60). Catalysed by precorrin-8X/cobalt-precorrin-8 methylmutase: C4K39_0647.
Step 13: Cobyrinate => Cob(II)yrinate a,c diamide. Cobyrinate + 2 L-Glutamine + 2 ATP + 2 H2O <=> Cob(II)yrinate a,c diamide + 2 L-Glutamate + 2 ADP + 2 Orthophosphate (R05815, EC 6.3.5.11). Catalysed by cobyrinic acid a,c-diamide synthase: C4K39_6364.

Cobalamin biosynthesis, aerobic, uroporphyrinogen III => precorrin 2 => cobyrinate a,c-diamide (module M00925, partly present):
Step 1: Uroporphyrinogen III => Precorrin 2. Reaction R03194 (C4K39_5829, C4K39_1968, C4K39_2863, C4K39_3664), as in step 6 of module M00846.
Step 2: Precorrin 2 => Precorrin 3A. S-Adenosyl-L-methionine + Precorrin 2 <=> S-Adenosyl-L-homocysteine + Precorrin 3A + H+ (R03948, EC 2.1.1.130). Catalysed by precorrin-2/cobalt-factor-2 C20-methyltransferase: C4K39_0648.
Step 3: Precorrin 3A => Precorrin 3B. Precorrin 3A + Oxygen + NADH + H+ <=> Precorrin 3B + NAD+ + H2O (R05217, EC 1.14.13.83). Catalysed by precorrin-3B synthase: C4K39_0646.
Step 4: Precorrin 3B => Precorrin 4. S-Adenosyl-L-methionine + Precorrin 3B <=> S-Adenosyl-L-homocysteine + Precorrin 4 (R05180, EC 2.1.1.131). Catalysed by cobalt-precorrin 5A hydrolase / cobalt-factor III methyltransferase / precorrin-3B C17-methyltransferase: C4K39_0649.
Step 5: Precorrin 4 => Precorrin 5. S-Adenosyl-L-methionine + Precorrin 4 <=> S-Adenosyl-L-homocysteine + Precorrin 5 (R05181, EC 2.1.1.133). Catalysed by precorrin-4/cobalt-precorrin-4 C11-methyltransferase: C4K39_5622.
Step 6: Precorrin 5 => Precorrin 6X. Precorrin 6X + Acetate + S-Adenosyl-L-homocysteine <=> Precorrin 5 + S-Adenosyl-L-methionine + H2O (R05219, EC 2.1.1.152). Catalysed by precorrin-6A synthase: C4K39_5780.
Step 7: Precorrin 6X => Precorrin 6Y. Precorrin 6Y + NADP+ <=> Precorrin 6X + NADPH + H+ (R05150, EC 1.3.1.54). Catalysed by precorrin-6A/cobalt-precorrin-6A reductase: C4K39_0643.
Step 8: Precorrin 6Y => Precorrin 8X. 2 S-Adenosyl-L-methionine + Precorrin 6Y <=> 2 S-Adenosyl-L-homocysteine + Precorrin 8X + CO2 (R05149, EC 2.1.1.132). Catalysed by precorrin-6B C5,15-methyltransferase / cobalt-precorrin-6B C5,C15-methyltransferase: C4K39_0645.
Step 9: Precorrin 8X <=> Hydrogenobyrinate (R05177, EC 5.4.99.61). Catalysed by precorrin-8X/cobalt-precorrin-8 methylmutase: C4K39_0647.
Step 10: Hydrogenobyrinate => Hydrogenobyrinate a,c diamide. Hydrogenobyrinate + 2 L-Glutamine + 2 ATP + 2 H2O <=> Hydrogenobyrinate a,c diamide + 2 Orthophosphate + 2 L-Glutamate + 2 ADP (R05224, EC 6.3.5.9). Catalysed by cobyrinic acid a,c-diamide synthase: C4K39_6364.
Step 11: Hydrogenobyrinate a,c diamide => Cob(II)yrinate a,c diamide. Hydrogenobyrinate a,c diamide + Cobalt ion + ATP + H2O <=> Cob(II)yrinate a,c diamide + Orthophosphate + ADP + H+ (R05227, EC 6.6.1.2). Catalysed by cobaltochelatase CobN: C4K39_5617.

Further reactions:
Coproporphyrin III => Fe-coproporphyrin III. Fe-coproporphyrin III + 2 H+ <=> Coproporphyrin III + Fe2+ (R11329, EC 4.99.1.9). Catalysed by protoporphyrin/coproporphyrin ferrochelatase: C4K39_4504.
Siroheme => 12,18-Didecarboxysiroheme. Siroheme <=> 12,18-Didecarboxysiroheme + 2 CO2 (R12000, EC 4.1.1.111). Catalysed by siroheme decarboxylase: C4K39_2865, C4K39_2866, C4K39_2867, C4K39_2868.
Cob(I)yrinate a,c diamide => Adenosyl cobyrinate a,c diamide. Cob(I)yrinate a,c diamide + ATP <=> Adenosyl cobyrinate a,c diamide + Triphosphate (R05220, EC 2.5.1.17). Catalysed by cob(I)alamin adenosyltransferase: C4K39_4848; cob(I)alamin adenosyltransferase: C4K39_6365.
Uroporphyrinogen I => Coproporphyrinogen I. Uroporphyrinogen I <=> Coproporphyrinogen I + 4 CO2 (R04972, EC 4.1.1.37). Catalysed by uroporphyrinogen decarboxylase: C4K39_0459.
Protoporphyrin => Magnesium protoporphyrin. ATP + Protoporphyrin + Magnesium cation + H2O <=> ADP + Orthophosphate + Magnesium protoporphyrin + 2 H+ (R03877, EC 6.6.1.1). Catalysed by magnesium chelatase subunit I: C4K39_5616.
Fe2+ => Fe3+. Oxygen + 4 Fe2+ + 4 H+ <=> 4 Fe3+ + 2 H2O (R00078, EC 1.16.3.1). Catalysed by bacterioferritin: C4K39_0608, C4K39_4112, C4K39_4766.
Heme => Heme O. Heme + H2O + trans,trans-Farnesyl diphosphate <=> Heme O + Diphosphate (R07411, EC 2.5.1.141). Catalysed by heme o synthase: C4K39_0074, C4K39_4596.
Heme O => Heme A. Heme O + H2O + 2 Acceptor <=> Heme A + 2 Reduced acceptor (R07412, EC 1.17.99.9). Catalysed by heme a synthase: C4K39_0073.
Heme => Biliverdin-IX-delta + Fe2+. Heme + 3 Reduced acceptor + 3 Oxygen <=> Biliverdin-IX-delta + CO + Fe2+ + 3 Acceptor + 3 H2O (R11816, EC 1.14.99.58). Catalysed by heme oxygenase (biliverdin-IX-beta and delta-forming): C4K39_3250; heme oxygenase (biliverdin-IX-beta and delta-forming): C4K39_4785.
Heme => Biliverdin-IX-beta + Fe2+. Heme + 3 Reduced acceptor + 3 Oxygen <=> Biliverdin-IX-beta + CO + Fe2+ + 3 Acceptor + 3 H2O (R11817, EC 1.14.99.58). Catalysed by heme oxygenase (biliverdin-IX-beta and delta-forming): C4K39_3250; heme oxygenase (biliverdin-IX-beta and delta-forming): C4K39_4785.
Dihydro-heme d1 => Heme d1. Dihydro-heme d1 + Acceptor <=> Heme d1 + Reduced acceptor (R12698). Catalysed by dihydro-heme d1 dehydrogenase: C4K39_2862.
Cob(I)alamin => Cobamide coenzyme. ATP + Cob(I)alamin <=> Triphosphate + Cobamide coenzyme (R01492, EC 2.5.1.17). Catalysed by cob(I)alamin adenosyltransferase: C4K39_4848; cob(I)alamin adenosyltransferase: C4K39_6365.
Cobinamide => Adenosyl cobinamide. ATP + Cobinamide <=> Triphosphate + Adenosyl cobinamide (R07268, EC 2.5.1.17). Catalysed by cob(I)alamin adenosyltransferase: C4K39_4848; cob(I)alamin adenosyltransferase: C4K39_6365.

Compounds on the reference map, across all species:
L-Glutamate; Heme; Glycine; L-Threonine; Cobamide coenzyme; 5-Aminolevulinate; Bilirubin; Biliverdin; Cytochrome c; Cob(II)alamin; Siroheme; Cob(I)alamin; Porphobilinogen; Aquacob(III)alamin; Hydroxymethylbilane; Uroporphyrinogen III; Protoporphyrinogen IX; Hemoglobin; Chlorophyllide; Protoporphyrin; Precorrin 2; Uroporphyrin III; 4,5-Dioxopentanoate; Cyanocobalamin; Protochlorophyllide; L-Glutamyl-tRNA(Glu); Transferrin[Fe(II)]2; Dimethylbenzimidazole; Transferrin[Fe(III)]2; (R)-1-Aminopropan-2-ol; Coproporphyrinogen III; Aminoimidazole ribotide; Magnesium protoporphyrin; (S)-4-Amino-5-oxopentanoate; D-1-Aminopropan-2-ol O-phosphate; Magnesium protoporphyrin monomethyl ester; N1-(5-Phospho-alpha-D-ribosyl)-5,6-dimethylbenzimidazole; Chlorophyll a; Chlorophyll b; Uroporphyrinogen I; Uroporphyrin I; Coproporphyrinogen I; Coproporphyrin I; Coproporphyrin III; Precorrin 3A; Cobyrinate; Cobinamide; alpha-Ribazole; Coenzyme F430; Sirohydrochlorin; Apoferritin; Apotransferrin; Oxyhemoglobin; Myoglobin; Cytochrome a; Catalase; Peroxidase; (3Z)-Phycocyanobilin; Bilirubin beta-diglucuronide; L-Urobilinogen; I-Urobilinogen; D-Urobilinogen; L-Urobilin; Urobilin; D-Urobilin; Pheophytin a; Bacteriopheophytin; (3Z)-Phycoerythrobilin; (3Z)-Phytochromobilin; Precorrin 6Y; Precorrin 6X; Hydrogenobyrinate; Precorrin 3B; Precorrin 4; Precorrin 8X; Precorrin 5; Hydrogenobyrinate a,c diamide; Cob(II)yrinate a,c diamide; Cob(I)yrinate a,c diamide; Adenosyl cobyrinate a,c diamide; Adenosyl cobyrinate hexaamide; Adenosyl cobinamide; Adenosyl cobinamide phosphate; Adenosine-GDP-cobinamide; Bacteriochlorophyll a; Bacteriochlorophyll b; Cobalt-sirohydrochlorin; Cobalt-precorrin 4; Cobalt-precorrin 6; Cobalt-dihydro-precorrin 6; Cobalt-precorrin 8; 15,16-Dihydrobiliverdin; 13(1)-Hydroxy-magnesium-protoporphyrin IX 13-monomethyl ester; 13(1)-Oxo-magnesium-protoporphyrin IX 13-monomethyl ester; Divinylprotochlorophyllide; Divinyl chlorophyllide a; Divinylchlorophyll a; Zn-Bacteriochlorophyll a; L-Threonine O-3-phosphate; Fe2+; Fe3+; Heme A; Heme O; Cobalt-precorrin 5A; Cobalt-precorrin 5B; Cobalt-precorrin 7; 7(1)-Hydroxychlorophyllide a; Chlorophyllide b; Cobalt-factor III; Pheophorbide a; Red chlorophyll catabolite; Pyropheophorbide a; Primary fluorescent chlorophyll catabolite; 7(1)-Hydroxychlorophyll a; 3-Vinylbacteriochlorophyllide a; 3-Hydroxyethylbacteriochlorophyllide a; 3-Hydroxyethylchlorophyllide a; Bacteriochlorophyllide a; Bacteriochlorophyllide b; 8-Ethyl-12-methyl-3-vinylbacteriochlorophyllide d; Bacteriochlorophyllide d; Bacteriochlorophyllide c; Bacteriochlorophyll d; Bacteriochlorophyll c; Ferritin; 5-Oxo-delta-bilirubin; Geranylgeranyl bacteriochlorophyllide a; Fe-coproporphyrin III; 8,12-Diethyl-3-vinylbacteriochlorophyllide d; 12-Ethyl-8-propyl-3-vinylbacteriochlorophyllide d; 12-Ethyl-8-isobutyl-3-vinylbacteriochlorophyllide d; 8-Ethyl-12-methylbacteriochlorophyllide d; 8,12-Diethylbacteriochlorophyllide d; 12-Ethyl-8-propylbacteriochlorophyllide d; 12-Ethyl-8-isobutylbacteriochlorophyllide d; Geranylgeranyl bacteriochlorophyllide b; Nickel-sirohydrochlorin; Nickel-sirohydrochlorin a,c-diamide; 15,17(3)-Seco-F430-17(3)-acid; Bacteriochlorophyllide e; Biliverdin-IX-delta; Biliverdin-IX-beta; 5-Hydroxybenzimidazole; 12,18-Didecarboxysiroheme; Dihydro-heme d1; Heme d1; 5-Methoxybenzimidazole; 5-Methoxy-6-methylbenzimidazole

Modules complete in this genome:
Heme biosynthesis, plants and bacteria, glutamate => heme (M00121)
Cobalamin biosynthesis, cobyrinate a,c-diamide => cobalamin (M00122)
Siroheme biosynthesis, glutamyl-tRNA => siroheme (M00846)

Related pathways:
Purine metabolism; Alanine, aspartate and glutamate metabolism; Glycine, serine and threonine metabolism; Riboflavin metabolism
